A KEGG organism pathway
Organism: Roseovarius sp. AK1035 (Prokaryotes > Bacteria > Alphaproteobacteria > Roseovarius)
The steps and any description are KEGG's general ones. This genome's genes are matched to them by orthology.

Reaction sequence 1
Step 1: L-Histidine => Urocanate. L-Histidine <=> Urocanate + Ammonia (R01168, EC 4.3.1.3). Catalysed by histidine ammonia-lyase: RAK1035_1574, RAK1035_1585.
Step 2: Urocanate => 4-Imidazolone-5-propanoate. 4-Imidazolone-5-propanoate <=> Urocanate + H2O (R02914, EC 4.2.1.49). Catalysed by urocanate hydratase: RAK1035_1576.
Step 3: 4-Imidazolone-5-propanoate => N-Formimino-L-glutamate. 4-Imidazolone-5-propanoate + H2O <=> N-Formimino-L-glutamate (R02288, EC 3.5.2.7). Catalysed by imidazolonepropionase: RAK1035_1573.
Step 4: N-Formimino-L-glutamate => N-Formyl-L-glutamate. N-Formimino-L-glutamate + H2O <=> N-Formyl-L-glutamate + Ammonia (R02286, EC 3.5.3.13). Catalysed by formimidoylglutamate deiminase: RAK1035_1572.
Step 5: N-Formyl-L-glutamate => L-Glutamate. N-Formyl-L-glutamate + H2O <=> Formate + L-Glutamate (R00525, EC 3.5.1.68). Catalysed by N-formylglutamate deformylase: RAK1035_0546.

Reaction sequence 2 (genes listed for only part of it)
Step 1: 5-Phospho-alpha-D-ribose 1-diphosphate <=> 1-(5-Phospho-D-ribosyl)-ATP. 1-(5-Phospho-D-ribosyl)-ATP + Diphosphate <=> ATP + 5-Phospho-alpha-D-ribose 1-diphosphate (R01071, EC 2.4.2.17). Catalysed by ATP phosphoribosyltransferase: RAK1035_0633; ATP phosphoribosyltransferase regulatory subunit: RAK1035_0634.
Step 2: 1-(5-Phospho-D-ribosyl)-ATP => Phosphoribosyl-AMP. 1-(5-Phospho-D-ribosyl)-ATP + H2O <=> Phosphoribosyl-AMP + Diphosphate (R04035, EC 3.6.1.31). Catalysed by phosphoribosyl-ATP pyrophosphohydrolase: RAK1035_3703.
Step 3: Phosphoribosyl-AMP => 5-(5-Phospho-D-ribosylaminoformimino)-1-(5-phosphoribosyl)-imidazole-4-carboxamide. Phosphoribosyl-AMP + H2O <=> 5-(5-Phospho-D-ribosylaminoformimino)-1-(5-phosphoribosyl)-imidazole-4-carboxamide (R04037, EC 3.5.4.19). Catalysed by phosphoribosyl-AMP cyclohydrolase: RAK1035_2808.
Step 4: 5-(5-Phospho-D-ribosylaminoformimino)-1-(5-phosphoribosyl)-imidazole-4-carboxamide <=> N-(5'-Phospho-D-1'-ribulosylformimino)-5-amino-1-(5''-phospho-D-ribosyl)-4-imidazolecarboxamide (R04640, EC 5.3.1.16). Catalysed by phosphoribosylformimino-5-aminoimidazole carboxamide ribotide isomerase: RAK1035_2680, RAK1035_3706.
Step 5: N-(5'-Phospho-D-1'-ribulosylformimino)-5-amino-1-(5''-phospho-D-ribosyl)-4-imidazolecarboxamide => D-erythro-1-(Imidazol-4-yl)glycerol 3-phosphate. N-(5'-Phospho-D-1'-ribulosylformimino)-5-amino-1-(5''-phospho-D-ribosyl)-4-imidazolecarboxamide + L-Glutamine <=> D-erythro-1-(Imidazol-4-yl)glycerol 3-phosphate + 1-(5'-Phosphoribosyl)-5-amino-4-imidazolecarboxamide + L-Glutamate (R04558, EC 4.3.2.10). Catalysed by imidazole glycerol-phosphate synthase subunit HisF: RAK1035_3704; imidazole glycerol-phosphate synthase subunit HisH: RAK1035_3709.
Step 6: D-erythro-1-(Imidazol-4-yl)glycerol 3-phosphate => 3-(Imidazol-4-yl)-2-oxopropyl phosphate. D-erythro-1-(Imidazol-4-yl)glycerol 3-phosphate <=> 3-(Imidazol-4-yl)-2-oxopropyl phosphate + H2O (R03457, EC 4.2.1.19). Catalysed by imidazoleglycerol-phosphate dehydratase: RAK1035_3710.
Step 7: 3-(Imidazol-4-yl)-2-oxopropyl phosphate <=> L-Histidinol phosphate. L-Histidinol phosphate + 2-Oxoglutarate <=> 3-(Imidazol-4-yl)-2-oxopropyl phosphate + L-Glutamate (R03243, EC 2.6.1.9). Catalysed by histidinol-phosphate aminotransferase: RAK1035_0203, RAK1035_2552.
Step 8: L-Histidinol phosphate => L-Histidinol. Reaction R03013. No gene is listed for this step.
Step 9: L-Histidinol => L-Histidinal. L-Histidinol + NAD+ <=> L-Histidinal + NADH + H+ (R03012, EC 1.1.1.23). Catalysed by histidinol dehydrogenase: RAK1035_0419.
Step 10: L-Histidinal => L-Histidine. L-Histidinal + H2O + NAD+ <=> L-Histidine + NADH + H+ (R01163, EC 1.1.1.23). Catalysed by histidinol dehydrogenase: RAK1035_0419.

Further reactions
* L-Glutamate + L-Cysteine => gamma-L-Glutamyl-L-cysteine. ATP + L-Glutamate + L-Cysteine <=> ADP + Orthophosphate + gamma-L-Glutamyl-L-cysteine (R00894, EC 6.3.2.2). Catalysed by glutamate---cysteine ligase: RAK1035_3735.
* Imidazole-4-acetaldehyde => Imidazole-4-acetate. Imidazole-4-acetaldehyde + NAD+ + H2O <=> Imidazole-4-acetate + NADH + H+ (R04065, EC 1.2.1.3). Catalysed by aldehyde dehydrogenase (NAD+): RAK1035_0502, RAK1035_1522.

Name of this pathway: Histidine metabolism - Roseovarius sp. AK1035
KEGG pathway rok00340
Class: Metabolism > Amino acid metabolism

Modules complete in this genome
* Histidine degradation, histidine => N-formiminoglutamate => glutamate (M00045)
